EMBL GEMs Ornithinibacillus scapharcae TW25: Nucleotide Salvage Pathway
Organism: Ornithinibacillus scapharcae TW25
93 reactions and 55 genes.
The model file names no subsystems; reactions are grouped by the subsystem or pathway that their identifiers have in BiGG, VMH, KEGG or MetaCyc, so a group may be only a fragment of its pathway.

- AMP + ATP <=> 2 ADP in the cytosol. Adenylate kinase (EC 2.7.4.3), encoded by WP_010095737.1.
- ATP => CAMP + Diphosphate in the cytosol. Adenylate cyclase (EC 4.6.1.1), no gene assigned.
- CAMP + H2O => AMP + H+ in the cytosol. 3',5'-cyclic-nucleotide phosphodiesterase (EC 3.1.4.53), encoded by WP_010096831.1.
- 2 ATP + H+ => P1,P4-Bis(5'-adenosyl) tetraphosphate + Diphosphate in the cytosol. Ap4A synthetase (EC 2.7.7), encoded by WP_010095146.1.
- P1,P4-Bis(5'-adenosyl) tetraphosphate + H2O => 2 ADP + 2 H+ in the cytosol. Ap4A hydrolase (EC 3.6.1.41), encoded by WP_010093579.1 or WP_010093713.1.
- ATP + H+ + H2O => ITP + Ammonium in the cytosol. ATP amine hydrolysis (spontaneous) (EC 3.5.4.18), spontaneous (no gene).
- H2O + ITP => H+ + IDP + Phosphate in the cytosol. Nucleoside-triphosphatase (ITP) (EC 3.6.1.5), encoded by WP_010096184.1 or WP_010096720.1.
- H2O + ITP => H+ + IMP + Diphosphate in the cytosol. Nucleoside triphosphate pyrophosphorylase (itp) (EC 3.6.1.8), encoded by WP_010094860.1 or WP_010099035.1.
- Cytosine + H+ + H2O => Ammonium + Uracil in the cytosol. Cytosine deaminase (EC 3.5.4.1), encoded by WP_081472485.1.
- Deoxyuridine + Phosphate <=> 2-Deoxy-D-ribose 1-phosphate + Uracil in the cytosol. Deoxyuridine phosphorylase (EC 2.4.2.4), encoded by WP_010095995.1.
- Deoxyadenosine + Phosphate <=> 2-Deoxy-D-ribose 1-phosphate + Adenine in the cytosol. Purine-nucleoside phosphorylase (Deoxyadenosine) (EC 2.4.2.1), encoded by WP_010095005.1 or WP_010095996.1.
- Deoxyguanosine + Phosphate <=> 2-Deoxy-D-ribose 1-phosphate + Guanine in the cytosol. Purine-nucleoside phosphorylase (Deoxyguanosine) (EC 2.4.2.4), encoded by WP_010095005.1 or WP_010095996.1.
- Deoxyinosine + Phosphate <=> 2-Deoxy-D-ribose 1-phosphate + Hypoxanthine in the cytosol. Purine-nucleoside phosphorylase (Deoxyinosine) (EC 2.4.2.4), encoded by WP_010095005.1 or WP_010095996.1.
- Phosphate + Thymidine <=> 2-Deoxy-D-ribose 1-phosphate + Thymine in the cytosol. Thymidine phosphorylase (EC 2.4.2.4), encoded by WP_010095995.1.
- Hypoxanthine + 5-Phospho-alpha-D-ribose 1-diphosphate => IMP + Diphosphate in the cytosol. Hypoxanthine phosphoribosyltransferase (Hypoxanthine) (EC 2.4.2.8), encoded by WP_010094839.1.
- Inosine + Phosphate <=> Hypoxanthine + Alpha-D-Ribose 1-phosphate in the cytosol. Purine-nucleoside phosphorylase (Inosine) (EC 2.4.2.15), encoded by WP_010095005.1 or WP_010095996.1.
- Adenosine + Phosphate <=> Adenine + Alpha-D-Ribose 1-phosphate in the cytosol. Purine-nucleoside phosphorylase (Adenosine) (EC 2.4.2.1), encoded by WP_010095005.1 or WP_010095996.1.
- Adenine + H+ + H2O => Hypoxanthine + Ammonium in the cytosol. Adenine deaminase (EC 3.5.4.2), encoded by WP_010097437.1.
- Adenine + 5-Phospho-alpha-D-ribose 1-diphosphate => AMP + Diphosphate in the cytosol. Adenine phosphoribosyltransferase (EC 2.4.2.8), encoded by WP_010098977.1.
- Guanosine + Phosphate <=> Guanine + Alpha-D-Ribose 1-phosphate in the cytosol. Purine-nucleoside phosphorylase (Guanosine) (EC 2.4.2.15), encoded by WP_010095005.1 or WP_010095996.1.
- Guanine + H+ + H2O => Ammonium + Xanthine in the cytosol. Guanine deaminase (EC 3.5.4.3), encoded by WP_010096446.1.
- Phosphate + Xanthosine <=> Alpha-D-Ribose 1-phosphate + Xanthine in the cytosol. Purine-nucleoside phosphorylase (Xanthosine) (EC 2.4.2.1), encoded by WP_010095005.1 or WP_010095996.1.
- Phosphate + Uridine <=> Alpha-D-Ribose 1-phosphate + Uracil in the cytosol. Pyrimidine-nucleoside phosphorylase (uracil) (EC 2.4.2.3), encoded by WP_010095995.1.
- 5-Phospho-alpha-D-ribose 1-diphosphate + Uracil => Diphosphate + UMP in the cytosol. Uracil phosphoribosyltransferase (EC 2.4.2.9), encoded by WP_010096754.1 or WP_010099446.1.
- H2O + UMP => Phosphate + Uridine in the cytosol. 5'-nucleotidase (UMP) (EC 3.1.3.5), encoded by WP_010098130.1.
- ATP + Uridine => ADP + H+ + UMP in the cytosol. Uridine kinase  ATPUridine (EC 2.7.1.48), encoded by WP_010093504.1 or WP_010098952.1 or WP_081472434.1.
- ATP + UMP <=> ADP + UDP in the cytosol. UMP kinase (EC 2.7.4.4), encoded by WP_010093385.1 or WP_029191069.1.
- GTP + Uridine => GDP + H+ + UMP in the cytosol. Uridine kinase (GTP:Uridine) (EC 2.7.1.48), encoded by WP_010093504.1 or WP_010098952.1 or WP_081472434.1.
- 5-Phospho-alpha-D-ribose 1-diphosphate + Xanthine => Diphosphate + Xanthosine 5'-phosphate in the cytosol. Xanthine phosphoribosyltransferase (EC 2.4.2.8), encoded by WP_010093913.1.
- H2O + Xanthosine 5'-phosphate => Phosphate + Xanthosine in the cytosol. 5'-nucleotidase (XMP) (EC 3.1.3.5), encoded by WP_010098130.1.
- H2O + Xanthosine => D-Ribose + Xanthine in the cytosol. Xanthosine hydrolase (EC 3.2.2.1), encoded by WP_010098435.1.
- Guanine + 5-Phospho-alpha-D-ribose 1-diphosphate => GMP + Diphosphate in the cytosol. Guanine phosphoribosyltransferase (EC 2.4.2.8), encoded by WP_010094839.1 or WP_010098977.1.
- ATP + GMP <=> ADP + GDP in the cytosol. Guanylate kinase (GMP:ATP) (EC 2.7.4.8), encoded by WP_010096733.1.
- GMP + H2O => Guanosine + Phosphate in the cytosol. 5'-nucleotidase (GMP) (EC 3.1.3.5), encoded by WP_010098130.1.
- ATP + CMP <=> ADP + CDP in the cytosol. Cytidylate kinase (CMP) (EC 2.7.4.25), encoded by WP_029191069.1.
- ATP + CDP <=> ADP + CTP in the cytosol. Nucleoside-diphosphate kinase (ATP:CDP) (EC 2.7.4.6), encoded by WP_010095911.1.
- CTP + H2O => CDP + H+ + Phosphate in the cytosol. Nucleoside-triphosphatase (CTP) (EC 3.6.1.5), encoded by WP_010096720.1.
- CDP + Reduced thioredoxin => DCDP + H2O + Oxidized thioredoxin in the cytosol. Ribonucleoside-diphosphate reductase (CDP) (EC 1.17.4.1), encoded by WP_010096946.1 or WP_010099056.1 or (WP_010097763.1 and WP_010097767.1).
- ATP + DCMP <=> ADP + DCDP in the cytosol. Cytidylate kinase (dCMP) (EC 2.7.4.25), encoded by WP_029191069.1.
- ATP + DCDP <=> ADP + DCTP in the cytosol. Nucleoside-diphosphate kinase (ATP:dCDP) (EC 2.7.4.6), encoded by WP_010095911.1.
- DCTP + H2O => DCMP + H+ + Diphosphate in the cytosol. Nucleoside triphosphate pyrophosphorylase (dctp) (EC 3.6.1.65), encoded by WP_010094684.1 or WP_010094860.1.
- DCMP + H2O => Deoxycytidine + Phosphate in the cytosol. 5'-nucleotidase (dCMP) (EC 3.1.3.89), encoded by WP_010098130.1.
- Deoxycytidine + H+ + H2O => Deoxyuridine + Ammonium in the cytosol. Deoxycytidine deaminase (EC 3.5.4.5), encoded by WP_010095839.1.
- ATP + Deoxyuridine => ADP + DUMP + H+ in the cytosol. Deoxyuridine kinase (ATP:Deoxyuridine) (EC 2.7.1.21), encoded by WP_010099467.1.
- DUMP + H2O => Deoxyuridine + Phosphate in the cytosol. 5'-nucleotidase (dUMP) (EC 3.1.3.89), encoded by WP_010098130.1.
- DUMP + 5,10-Methylenetetrahydrofolate => 7,8-Dihydrofolate + DTMP in the cytosol. Thymidylate synthase (EC 2.1.1.45), encoded by WP_010094547.1.
- ATP + DTMP <=> ADP + DTDP in the cytosol. DTMP kinase (EC 2.7.4.9), encoded by WP_010094916.1.
- ATP + DTDP <=> ADP + DTTP in the cytosol. Nucleoside-diphosphate kinase (ATP:dTDP) (EC 2.7.4.6), encoded by WP_010095911.1.
- DTTP + H2O => DTMP + H+ + Diphosphate in the cytosol. Nucleoside triphosphate pyrophosphorylase (dttp) (EC 3.6.1.19), encoded by WP_010094860.1.
- DTMP + H2O => Phosphate + Thymidine in the cytosol. 5'-nucleotidase (dTMP) (EC 3.1.3.89), encoded by WP_010098130.1.
- ATP + Thymidine => ADP + DTMP + H+ in the cytosol. Thymidine kinase (ATP:thymidine) (EC 2.7.1.21), encoded by WP_010099467.1.
- ATP + DUMP <=> ADP + DUDP in the cytosol. Uridylate kinase (dUMP) (EC 2.7.4.9), encoded by WP_010093385.1 or WP_010094916.1 or WP_029191069.1.
- ATP + DUDP <=> ADP + DUTP in the cytosol. Nucleoside-diphosphate kinase (ATP:dUDP) (EC 2.7.4.6), encoded by WP_010095911.1.
- CTP + H2O => CMP + H+ + Diphosphate in the cytosol. Nucleoside triphosphate pyrophosphorylase (ctp) (EC 3.6.1.8), encoded by WP_010094684.1 or WP_010094860.1.
- CTP + Reduced thioredoxin => DCTP + H2O + Oxidized thioredoxin in the cytosol. Ribonucleoside triphosphate reductase  CTP (EC 1.17.4.2), encoded by WP_010093696.1 or WP_010098138.1.
- 2 GTP => 2 Diphosphate + Cyclic diguanosine monophosphate in the cytosol. Diguanylate cyclase, encoded by WP_010093831.1 or WP_010094956.1 or WP_010095316.1 or WP_010096656.1 or WP_010096843.1 or WP_029191005.1 or WP_033445727.1 or WP_081472437.1 or WP_081472442.1.
- GTP + H+ + H2O => Ammonium + XTP in the cytosol. GTP amine hydrolysis (spontaneous), spontaneous (no gene).
- H2O + XTP => H+ + Diphosphate + Xanthosine 5'-phosphate in the cytosol. Nucleoside triphosphate pyrophosphorylase (xtp) (EC 3.6.1.66), encoded by WP_010099035.1.
- H2O + Inosine => Hypoxanthine + D-Ribose in the cytosol. Inosine hydrolase (EC 3.2.2.8), encoded by WP_010098435.1.
- H2O + 5-Phosphoguanylyl(3->5)guanosine => 2 GMP + H+ in the cytosol. Linear diguanylate phosphodiesterase, no gene assigned.
- ATP + GDP <=> ADP + GTP in the cytosol. Nucleoside-diphosphate kinase (ATP:GDP) (EC 2.7.4.6), encoded by WP_010095911.1.
- ATP + UDP <=> ADP + UTP in the cytosol. Nucleoside-diphosphate kinase (ATP:UDP) (EC 2.7.4.6), encoded by WP_010095911.1.
- H2O + UTP => H+ + Diphosphate + UMP in the cytosol. Nucleoside triphosphate pyrophosphorylase (utp) (EC 3.6.1.8), encoded by WP_010094860.1.
- Reduced thioredoxin + UTP => DUTP + H2O + Oxidized thioredoxin in the cytosol. Ribonucleoside triphosphate reductase  UTP (EC 1.17.4.2), encoded by WP_010093696.1 or WP_010098138.1.
- ATP + H+ + Nicotinate D-ribonucleotide <=> Deamino-NAD+ + Diphosphate in the cytosol. Nicotinate-nucleotide adenylyltransferase (EC 2.7.7.18), encoded by WP_010094129.1 or WP_010096623.1.
- H2O + UMP => Phosphate + Uridine in the periplasm. 5'-nucleotidase (UMP) (EC 3.1.3.5), encoded by WP_010096665.1.
- DCMP + H2O => Deoxycytidine + Phosphate in the periplasm. 5'-nucleotidase (dCMP) (EC 3.1.3.89), encoded by WP_010096665.1.
- CMP + H2O => Cytidine + Phosphate in the cytosol. 5'-nucleotidase (CMP) (EC 3.1.3.91), encoded by WP_010098130.1.
- Cytidine + H+ + H2O => Ammonium + Uridine in the cytosol. Cytidine deaminase (EC 3.5.4.5), encoded by WP_010095839.1.
- ATP + Cytidine => ADP + CMP + H+ in the cytosol. ATP:cytidine 5'-phosphotransferase (EC 2.7.1.48), encoded by WP_010098952.1.
- Cytidine + GTP => CMP + GDP + H+ in the cytosol. Cytidine kinase (GTP) (EC 2.7.1.48), encoded by WP_010093504.1 or WP_010098952.1 or WP_081472434.1.
- DAMP + H2O => Deoxyadenosine + Phosphate in the periplasm. 5'-nucleotidase (dAMP) (EC 3.1.3.89), encoded by WP_010096665.1.
- AMP + H2O => Adenosine + Phosphate in the cytosol. 5'-nucleotidase (AMP) (EC 3.1.3.5), encoded by WP_010098130.1.
- Adenosine + ATP => ADP + AMP + H+ in the cytosol. Adenosine kinase (EC 2.7.1.74), encoded by WP_010094603.1.
- GTP + H2O => GDP + H+ + Phosphate in the cytosol. Nucleoside-triphosphatase (GTP) (EC 3.6.5.6), encoded by WP_010096720.1.
- GTP + H2O => GMP + H+ + Diphosphate in the cytosol. Nucleoside triphosphate pyrophosphorylase (gtp) (EC 3.6.1.8), encoded by WP_010094860.1 or WP_010095525.1.
- ATP + H2O => AMP + H+ + Diphosphate in the cytosol. Nucleoside triphosphate pyrophosphorylase (atp) (EC 3.6.1.8), encoded by WP_010094860.1.
- ADP + Reduced thioredoxin => DADP + H2O + Oxidized thioredoxin in the cytosol. Ribonucleoside-diphosphate reductase (ADP) (EC 1.17.4.1), encoded by WP_010096946.1 or WP_010099056.1 or (WP_010097763.1 and WP_010097767.1).
- ATP + DAMP <=> ADP + DADP in the cytosol. Deoxyadenylate kinase (EC 2.7.4.3), encoded by WP_010095737.1 or WP_010095872.1.
- ATP + DADP <=> ADP + DATP in the cytosol. Nucleoside-diphosphate kinase (ATP:dADP) (EC 2.7.4.6), encoded by WP_010095911.1.
- DATP + H+ + H2O => DITP + Ammonium in the cytosol. DATP amine hydrolysis (spontaneous), spontaneous (no gene).
- DITP + H2O => DIMP + H+ + Diphosphate in the cytosol. Nucleoside triphosphate pyrophosphorylase (ditp) (EC 3.6.1.66), encoded by WP_010094860.1 or WP_010099035.1.
- DIMP + H2O => Deoxyinosine + Phosphate in the cytosol. 5'-nucleotidase (dIMP), no gene assigned.
- DATP + H2O => DAMP + H+ + Diphosphate in the cytosol. Nucleoside triphosphate pyrophosphorylase (datp) (EC 3.6.1.19), encoded by WP_010094860.1.
- DAMP + H2O => Deoxyadenosine + Phosphate in the cytosol. 5'-nucleotidase (dAMP) (EC 3.1.3.89), encoded by WP_010098130.1.
- GDP + Reduced thioredoxin => DGDP + H2O + Oxidized thioredoxin in the cytosol. Ribonucleoside-diphosphate reductase (GDP) (EC 1.17.4.1), encoded by WP_010096946.1 or WP_010099056.1 or (WP_010097763.1 and WP_010097767.1).
- ATP + DGMP <=> ADP + DGDP in the cytosol. Deoxyguanylate kinase (dGMP:ATP) (EC 2.7.4.8), encoded by WP_010096733.1.
- ATP + DGDP <=> ADP + DGTP in the cytosol. Nucleoside-diphosphate kinase (ATP:dGDP) (EC 2.7.4.6), encoded by WP_010095911.1.
- DGTP + H2O => DGMP + H+ + Diphosphate in the cytosol. Nucleoside triphosphate pyrophosphorylase (dgtp) (EC 3.6.1.19), encoded by WP_010094860.1 or WP_010095525.1.
- DGMP + H2O => Deoxyguanosine + Phosphate in the cytosol. 5'-nucleotidase (dGMP) (EC 3.1.3.89), encoded by WP_010098130.1.
- Reduced thioredoxin + UDP => DUDP + H2O + Oxidized thioredoxin in the cytosol. Ribonucleoside-diphosphate reductase (UDP) (EC 1.17.4.1), encoded by WP_010096946.1 or WP_010099056.1 or (WP_010097763.1 and WP_010097767.1).
- ATP + Reduced thioredoxin => DATP + H2O + Oxidized thioredoxin in the cytosol. Ribonucleoside triphosphate reductase  ATP (EC 1.17.4.2), encoded by WP_010093696.1 or WP_010098138.1.
- GTP + Reduced thioredoxin => DGTP + H2O + Oxidized thioredoxin in the cytosol. Ribonucleoside triphosphate reductase  GTP (EC 1.17.4.2), encoded by WP_010093696.1 or WP_010098138.1.

Genes: WP_010097437.1, WP_010095737.1, WP_010094603.1, WP_010098977.1, WP_010093579.1, WP_010093713.1, WP_010095146.1, WP_081472485.1, WP_010095839.1, WP_010098952.1, WP_010093504.1, WP_081472434.1, WP_029191069.1, WP_010095872.1, WP_010096733.1, WP_010093831.1, WP_010094956.1, WP_010095316.1, WP_010096656.1, WP_010096843.1, WP_029191005.1, WP_033445727.1, WP_081472437.1, WP_081472442.1, WP_010094916.1, WP_010099467.1, WP_010095995.1, WP_010096446.1, WP_010094839.1, WP_010098435.1, WP_010095911.1, WP_010094129.1, WP_010096623.1, WP_010098130.1, WP_010096665.1, WP_010096184.1, WP_010096720.1, WP_010094860.1, WP_010095525.1, WP_010099035.1, WP_010094684.1, WP_010096831.1, WP_010095005.1, WP_010095996.1, WP_010096946.1, WP_010099056.1, WP_010097763.1, WP_010097767.1, WP_010093696.1, WP_010098138.1, WP_010094547.1, WP_010093385.1, WP_010096754.1, WP_010099446.1, WP_010093913.1